MapMan bin: Protein homeostasis > ubiquitin-proteasome system > 26S proteasome > 19S regulatory particle > non-ATPase components > regulatory component RPN12
Species: Carica papaya
Database: MapMan bin assignment (PLAZA 5.0)
Identifier: 19.2.5.2.2.11
Parent bin: Protein homeostasis > ubiquitin-proteasome system > 26S proteasome > 19S regulatory particle > non-ATPase components

Genes assigned to this bin (1):
- Cpa.g.sc79.5
